Triacylglycerol biosynthesis in Actinomadura craniellae

Class: Glycerolipid metabolism. Proteins placed by automatic annotation (unreviewed entries).

Member: diacylglycerol O-acyltransferase (EC 2.3.1.20). Genes: DPM19_22365 (A0A365H2H3), DPM19_08795 (A0A365HA12)
  an acyl-CoA + a 1,2-diacyl-sn-glycerol = a triacyl-sn-glycerol + CoA [RHEA:10868]
